(3E)-4,8-dimethylnona-1,3,7-triene biosynthesis I

Organism: Daucus carota subsp. Sativus
Source: CarrotCyc enzyme list, placed on PMN pathways by enzyme name (computationally predicted pathway/genome database)

Identifier: PWY-5434
Synonyms: nerolidol biosynthesis; 4,8-dimethyl-1,3(E),7-nonatriene biosynthesis; DMNT biosynthesis
Pathway class: (3E)-4,8-dimethylnona-1,3,7-triene biosynthesis
Linked pathways: (2E,6E)-farnesyl diphosphate -> trans, trans-farnesyl diphosphate biosynthesis
Evidence in the reference record: experimental
References: PMID 12481088, 10805454, 16580034, 10482672, 11607499, 15796607

Summary (from the reference record of this pathway):
General Background The two acyclic homoterpenes (3E)-4,8-dimethylnona-1,3,7-triene (DMNT) and 4,8,12-trimethyl-1,3,7,11-tridecatetraene (TMTT) are widespread constituents of flower fragrances. These homoterpenes are released from the foliage of many plant species following herbivore damage. These compounds are part of the arsenal used in plant tritrophic 'indirect defense', which uses the volatile compounds to attract predators of the herbivores and help them locate their prey so that they do less damage to the host plants [PMID 10517823, 16723271]. It has been suggested that DMNT might be stored as a β-glucoside of its sesquiterpenoid precursor (3S,6E)-nerolidol and is cleaved by a β-glucosidase contained in the regurgitant of the feeding insect. DMNT would then be generated by an oxidative degradation as exemplified in this pathway. Synthesis of sesquiterpenes occurs in the cytosol, however, several studies have shown that the isoprene units of DMNT originate both from the cytosolic mevalonate pathway I and the plastidic methylerythritol phosphate pathway [PMID 15796607, 16580034]. About This Pathway The FPP isoprenoid precursor to this pathway is first acted on by a terpene synthase to form nerolidol. Two different enantiomers may be formed. Different plant species have been observed to contain one or both of these enantiomers (see refs in ) and plant enzymes that produce both the R-enantiomer [PMID 12481088] and the S-enantiomer [PMID 10805454, 10482672] have been experimentally identified. The next step in the pathway is an oxidative degradation. This was long hypothesized to occur through the activity of a cytochrome p450 monooxygenase, but experimental proof was lacking until an Arabidopsis p450 enzyme, CYP82G1, was discovered that can catalyze the formation of DMNT from (3S,6E)-nerolidol when expressed in yeast [PMID 21088219]. CYP82G1 is unlikely to perform this function in planta because Arabidopsis thaliana col does not appear to have a nerolidol synthase. However, several potential orthologs of this enzyme in DMNT-producing species may be good candidates to test for DMNT synthase activty. For example, poplar produces DMNT [PMID 14756770] and has a member of the CYP82 family of enzymes, CYP82L2 with 53% amino acid identity to CYP82G1[PMID 21088219]. Although CYP82G1 acted on the (3S,6E)-nerolidol and a number of other plant species, such as Phaseolus lunatus (lima bean), exclusively act on the S-enantiomer, a broad survey of plants revealed that there are examples of species where both enantiomers can be used. And a direct test revealed that the R-enantiomer can be taken up and used by maize to produce DMNT [PMID 12481088]. Although there is now firm evidence that a cytochrome p450 enzyme can catalyze the formation of DMNT the exact mechanism of enzyme action is still being investigated. For instance, it is possible that CYP82G1 may promote the direct transformation of (3S,6E)-nerolidol to DMNT with the concomittant release of but-1-en-3-one as depicted in this pathway diagram. However, this reaction is labeled a "hypothetical" because this has not been experimentally verified. Interestingly, the formation of but-1-en-3-one has not been detected in reactions using an analogous compound TMTT when CYP82G1 is expressed in yeast (see TMTT biosynthesis)[PMID 21088219]. The authors state that but-1-en-3-one may not be detected because of its high chemical reactivity. However, it is also possible that a two-step conversion may occur that includes the formation of intermediate C-13 compound (E)-geranylacetone. This compound has been detected to exist in numerous plant species such as apple and Eucalyptus falcata [PMID 20860027, 20658674]. Several researchers have examined this (3S,6E)-nerolidol to DMNT chemical conversion in different plants ( and see refs in [PMID 21088219]), but further work will be required to clarify the exact manner in which the final step of this pathway is executed.

Steps:
1. (2E,6E)-farnesyl diphosphate + H2O => (3S,6E)-nerolidol + diphosphate (EC 4.2.3.48; RXN-8616)
   enzyme: (3S)-nerolidol synthase, encoded by DCAR_002831, DCAR_024754, DCAR_024753, DCAR_031916, DCAR_024752, DCAR_031915
2. H+ + (3S,6E)-nerolidol + NADPH + dioxygen => (3E)-4,8-dimethylnona-1,3,7-triene + but-1-en-3-one + NADP+ + 2 H2O (EC 1.14.13; RXN-11911)
   no enzyme is linked to this step in the database
3. (2E,6E)-farnesyl diphosphate + H2O => (3R,6E)-nerolidol + diphosphate (EC 4.2.3.49; RXN-11575)
   no enzyme is linked to this step in the database
4. H+ + (3R,6E)-nerolidol + NADPH + dioxygen => (3E)-4,8-dimethylnona-1,3,7-triene + but-1-en-3-one + NADP+ + 2 H2O (EC 1.14.13; RXN-8619)
   no enzyme is linked to this step in the database

Genes (6): DCAR_002831, DCAR_024754, DCAR_024753, DCAR_031916, DCAR_024752, DCAR_031915
